A KEGG organism pathway
Organism: Anastrepha obliqua (West Indian fruit fly) (Eukaryotes > Animals > Insects > Diptera)
The steps and any description are KEGG's general ones. This genome's genes are matched to them by orthology.
Only part of this genome's gene assignments is listed here.

[Genes]
* 129245292: arsenite/tail-anchored protein-transporting ATPase [K01551; EC 7.3.2.7, 7.3.-.-]
* Srp14 (129241122): signal recognition particle subunit SRP14 [K03104]
* Srp54k (129242861): signal recognition particle subunit SRP54 [K03106; EC 3.6.5.4]
* Srp68 (129242548): signal recognition particle subunit SRP68 [K03107]
* Srp72 (129236216): signal recognition particle subunit SRP72 [K03108]
* Srp9 (129242975): signal recognition particle subunit SRP9 [K03109]
* OXA1L (129241108): mitochondrial inner membrane protein OXA1L [K03217]
* 129239562: protein transport protein SEC61 subunit gamma and related proteins [K07342]
* Sec61beta (129244861): protein transport protein SEC61 subunit beta [K09481]
* Hsc70-3 (129239467): endoplasmic reticulum chaperone BiP [K09490; EC 5.6.1.10]
* Sec63 (129240959): translocation protein SEC63 [K09540]
* 129237993: mitochondrial inner membrane protease subunit 1 [K09647; EC 3.4.21.-]
* 129245390: mitochondrial inner membrane protease subunit 2 [K09648; EC 3.4.21.-]
* Sec61alpha (129247650): protein transport protein SEC61 subunit alpha [K10956]
* SrpRbeta (129242520): signal recognition particle receptor subunit beta [K12272]
* Trp1 (129247351): translocation protein SEC62 [K12275]
* Spase12 (129238041): signal peptidase complex subunit 1 [K12946; EC 3.4.-.-]
* Spase25 (129237907): signal peptidase complex subunit 2 [K12947; EC 3.4.-.-]
* Spase22-23 (129241021): signal peptidase complex subunit 3 [K12948; EC 3.4.-.-]
* twr (129236317): signal peptidase I [K13280; EC 3.4.21.89]
* SrpRalpha (129237303): signal recognition particle receptor subunit alpha [K13431]
* Sgt (129248450): small glutamine-rich tetratricopeptide repeat-containing protein alpha [K16365]
* 129235389: tail-anchored protein insertion receptor [K22384]
* 129236186: Golgi to ER traffic protein 4 [K23387]
* 129240202: ubiquitin-like protein 4 [K23388]
* 129240568: large proline-rich protein BAG6 [K23390]
* 129244647: SRP-independent targeting protein 2 [K27164]

This pathway is Protein export - Anastrepha obliqua (West Indian fruit fly).
KEGG pathway aoq03060
Class: Genetic Information Processing > Folding, sorting and degradation
